2592068.3 (emmamglass/ProbioticsAndWomensHealth): Phenylpropanoid biosynthesis
Organism: Tsukamurella conjunctivitidis
4 reactions and 10 genes.
The model file names no subsystems; reactions are grouped by the subsystem or pathway that their identifiers have in BiGG, VMH, KEGG or MetaCyc, so a group may be only a fragment of its pathway.
The model names genes by KEGG entries, such as paih:ASL14_10260. These are probably homologs, not this organism's own genes.

- beta-D-Glucosyl-2-coumarinate + H2O <=> beta-D-Glucose + 2-Coumarinate in the cytosol. Beta-D-Glucosyl-2-Coumarinate Glucohydrolase (EC 3.2.1.21), encoded by paih:ASL14_10260 or noa:BKM31_32915 or cai:Caci_4651 or tsm:ASU32_08370 or fbe:FF125_00255 or lxy:O159_27230 or now:GBF35_11770 or mfol:DXT68_14260.
- 5-Hydroxyferuloyl-CoA + S-Adenosyl-L-methionine <=> Sinapoyl-CoA + S-Adenosyl-homocysteine + H+ in the cytosol. S-Adenosyl-L-Methionine:Caffeoyl-Coa 3-O-Methyltransferase (EC 2.1.1.104), encoded by spun:BFF78_01950.
- 4-Coumarate + H+ => 4-Vinylphenol + CO2 in the cytosol. phenylacrylic acid decarboxylase (EC 4.1.1.-), encoded by din:Selin_2041.
- Caffeate + H+ => 3,4-Dihydroxystyrene + CO2 in the cytosol. rxn02415 (EC 4.1.1.-), encoded by din:Selin_2041.

Genes: paih:ASL14_10260, noa:BKM31_32915, cai:Caci_4651, tsm:ASU32_08370, fbe:FF125_00255, lxy:O159_27230, now:GBF35_11770, mfol:DXT68_14260, spun:BFF78_01950, din:Selin_2041